Organism: Secale cereale
Source: MapMan bin assignment (PLAZA 5.0)

Genes assigned to this bin (3):
- GWHGASIY002087
- GWHGASIY019552
- GWHGASIY035373

MapMan bin: Protein homeostasis > ubiquitin-proteasome system > ubiquitin-fold protein deconjugation > SUMO deconjugation > peptidase (DeSI)
Identifier: 19.2.3.2.5
Parent bin: Protein homeostasis > ubiquitin-proteasome system > ubiquitin-fold protein deconjugation > SUMO deconjugation
